MapMan bin: RNA biosynthesis > RNA polymerase II-dependent transcription > transcription initiation > TATA box-binding protein (TBP) regulation
Species: Ceratophyllum demersum
Database: MapMan bin assignment (PLAZA 5.0)
Identifier: 15.3.3.6
Parent bin: RNA biosynthesis > RNA polymerase II-dependent transcription > transcription initiation
Child terms with annotated genes: RNA biosynthesis > RNA polymerase II-dependent transcription > transcription initiation > TATA box-binding protein (TBP) regulation > NC2 regulator heterodimer (4); RNA biosynthesis > RNA polymerase II-dependent transcription > transcription initiation > TATA box-binding protein (TBP) regulation > TBP-associated factor (MOT1) (3)

RNA biosynthesis > RNA polymerase II-dependent transcription > transcription initiation > TATA box-binding protein (TBP) regulation > NC2 regulator heterodimer (4):
CDE04G0696, CDE04G1622, CDE07G0320, CDE06G1451

RNA biosynthesis > RNA polymerase II-dependent transcription > transcription initiation > TATA box-binding protein (TBP) regulation > TBP-associated factor (MOT1) (3):
- CDE06G1340
- CDE06G2844
- CDE06G0100
